Asic2
Organism: Rattus norvegicus (translated from human by orthology)
Identifier: Q62962
Protein name: Acid-sensing ion channel 2

Regulation collected from pathway and interaction resources:
A0A0G2JSI8 regulates transcription of Asic2 [HTRIdb; PMID 20610535]
Binding partners, no direction known: A6HSQ5 [HINT, HPRD, SPIKE; PMID 11739374, 11802773, 16713569]